Pramef17
Organism: Rattus norvegicus (translated from human by orthology)
Evidence: text mining, prediction, high-throughput screens or automatic expansion of pathway diagrams; not curated as such by hand
Identifier: F1LYT8

Text-mined or predicted regulation:
A0A8I5ZMQ8 regulates transcription of Pramef17 [PAZAR, DoRothEA confidence D; PMID 21795385]